Reactions with no subsystem in Marinobacter mangrovi
Subsystem of 2803918.3 (emmamglass/ProbioticsAndWomensHealth), a genome-scale metabolic model of Marinobacter mangrovi. It holds 124 reactions and 263 genes.
Identifiers like nit:NAL212_1308 are KEGG genes, often of other species, which seem to stand in for this genome's matching genes.

- Chondroitin + 3-phosphoadenylylsulfate ⇌ Chondroitin 4-sulfate + Adenosine 3-5-bisphosphate + H+ in the cytosol. 3'-Phosphoadenylylsulfate:chondroitin 4'-sulfotransferase (EC 2.8.2.5), encoded by nit:NAL212_1308.
- H2O + Adenosine 3-5-bisphosphate → Phosphate + AMP in the cytosol. 3'(2'),5'-BISPHOSPHATE-NUCLEOTIDASE-RXN (EC 3.1.3.7), encoded by msr:AU15_01095 or cari:FNU76_04920 or dal:Dalk_2742 or msr:AU15_10385.
- 2 GTP ⇌ cdiGMP + 2 PPi + 2 H+ in the cytosol. Pled (EC 2.7.7.65), encoded by nok:FAY22_14545 or ahu:A6A40_08175 or six:BSY16_1521 or rsp:RSP_0413 or azz:DEW08_19450 or ppd:Ppro_3373 or niy:FQ775_20595 or mbu:Mbur_2108 or abs:AZOBR_p130136 or tjr:TherJR_1765 or mari:ACP86_07265 or gem:GM21_2951 or pep:AQ505_20000 or mad:HP15_599 or dbr:Deba_2514 or pmob:HG718_05420 or acp:A2cp1_2397 or sbx:CA265_01480 or tgr:Tgr7_2459 or dth:DICTH_0403 or gpi:GPICK_00345 or syj:D082_17190 or dma:DMR_31090 or gei:GEI7407_1608 or sdr:SCD_n02058 or jaj:EKL02_14115 or fln:FLA_1421 or ecog:FIV45_08635 or dsf:UWK_03168 or cvc:BKX93_14985 or micg:GJV80_17860 or pdx:Psed_6431 or lal:AT746_00595 or dth:DICTH_1976 or dwd:DSCW_27120 or kst:KSMBR1_1896 or ppsc:EHS13_33865 or cap:CLDAP_13880 or ome:OLMES_3581 or hch:HCH_02240 or agi:FSB73_00360 or gni:GNIT_2176 or paco:AACT_2886 or pbh:AAW51_0027 or pca:Pcar_1225 or mag:amb3451 or sbm:Shew185_2044 or gme:Gmet_0069 or glo:Glov_0963 or theu:HPC62_01790 or mzi:HWN40_06070 or scl:sce8626 or gpi:GPICK_07395 or dpr:Despr_2358 or tli:Tlie_1854 or nde:NIDE0390 or msd:MYSTI_04949 or ppd:Ppro_0115 or arac:E0W69_007880 or mrm:A7982_06421 or mpur:MARPU_11275 or meso:BSQ44_13545 or aar:Acear_0873 or psuu:Psuf_074940 or slac:SKTS_23530 or cvi:CV_0091 or hbv:ABIV_2657 or arb:A9P82_06070.
- H2O + cdiGMP ⇌ 5'-Phosphoguanylyl(3'->5')guanosine + H+ in the cytosol. Phosphodiesterase (Misleading) (EC 3.1.4.52), encoded by esc:Entcl_0775 or cir:C2U53_22115 or amal:I607_15875 or jeu:BJP62_14205 or gxl:H845_1457 or zdf:AN401_00140 or ksc:CD178_02739 or bsan:CHH28_07175 or amac:MASE_09290 or keu:S101446_02025 or ccr:CC_3396 or saly:E8E00_16100 or scot:HBA18_16695 or pzu:PHZ_c0552 or ecan:CWI88_16815 or gxy:GLX_14440 or cja:CJA_3714 or lbq:CKQ53_14005 or mad:HP15_p187g91.
- 2 Menaquinol + O2 ⇌ 2 mql7 + 2 H2O in the cytosol. menaquinol:O2 oxidoreductase (H+-transporting) (EC 1.10.3.12), encoded by afl:Aflv_0274 or pprt:ET464_14165 or tvu:AB849_008550 or bfm:BP422_01230.
- Cyanoglycoside + H2O ⇌ Cyanohydrin + D-Glucose in the cytosol. Cyanoglycoside glucohydrolase (EC 3.2.1.21), encoded by pary:A4V02_09070 or noa:BKM31_32915.
- D-Glucose + Galactose → LACT + H2O in the cytosol. B-Galactosidase (EC 3.2.1.108, 3.2.1.23), encoded by kpnk:BN49_2708.
- CTP + tRNA with a 3' cytidine ⇌ tRNA with a 3' CC + PPi + H+ in the cytosol. CTP:tRNA cytidylyltransferase (EC 2.7.7.72), encoded by bbat:Bdt_1797 or hmi:soil367_13360 or sth:STH1805.
- tRNA with a 3' CC + ATP ⇌ tRNA with a 3' CCA end + PPi + H+ in the cytosol. ATP:tRNA adenylyltransferase (EC 2.7.7.72), encoded by bbat:Bdt_1797 or hmi:soil367_13360 or sth:STH1805.
- H2S2O3 + O-Acetyl-L-serine + trdrd ⇌ Acetate + Sulfite + L-Cysteine + H+ + trdox in the cytosol. O3-Acetyl-L-serine acetate-lyase (adding hydrogen sulfide) (EC 2.5.1.47, 2.5.1.49), encoded by pfla:Pflav_073950 or rpm:RSPPHO_02409 or msq:BKP64_11130 or thap:FNC98_15825.
- 3 H2O + NADP + H2S ⇌ NADPH + 5 H+ + Sulfite in the cytosol. Hydrogen Sulfide Nadp Oxidoreductase, encoded by mari:ACP86_21360 or rpc:RPC_0660 or bwd:CT694_25435 or cter:A606_05875.
- 0.5 L-Alanine + 0.25 L-Arginine + 0.5 L-Asparagine + 0.5 L-Aspartate + 0.05 L-Cysteine + 0.25 L-Glutamine + 0.5 L-Glutamate + 0.5 Glycine + 0.05 L-Histidine + 0.5 L-Isoleucine + 0.5 L-Leucine + 0.5 L-Lysine + 0.25 L-Methionine + 0.5 L-Phenylalanine + 0.25 L-Proline + 0.5 L-Serine + 0.5 L-Threonine + 0.05 L-Tryptophan + 0.25 L-Tyrosine + 0.5 L-Valine + H2O + 20 ATP → Protein biosynthesis + 20 ADP + 20 Phosphate in the cytosol. Protein biosynthesis, no gene assigned.
- 0.4 Protein biosynthesis + 0.15 RNA transcription + 0.05 DNA replication + 0.05 Lipid + 0.2 Cell Wall polymer + 0.2 Cofactor Pool + 20 H2O + 20 ATP → Biomass + 20 ADP + 20 Phosphate in the cytosol. Biomass Reaction, no gene assigned.
- 2-Hydroxyethyl-ThPP + Pyruvate ⇌ (2S)-2-hydroxy-2-methyl-3-oxobutanoate + TPP in the cytosol. (S)-2-Acetolactate pyruvate-lyase (carboxylating) (EC 2.2.1.6), encoded by mlq:ASQ50_17570 or maq:Maqu_0882 or mhc:MARHY3231 or mari:ACP86_16055 or rub:GBA63_11955 or mari:ACP86_14065.
- 2-Oxobutyrate + 2-Hydroxyethyl-ThPP ⇌ 2-Aceto-2-hydroxybutanoate + TPP in the cytosol. (S)-2-Aceto-2-hydroxybutanoate pyruvate-lyase (carboxylating) (EC 2.2.1.6), encoded by mlq:ASQ50_17570 or maq:Maqu_0882 or mhc:MARHY3231 or mari:ACP86_16055 or rub:GBA63_11955 or mari:ACP86_14065.
- Pyruvate + 2-Hydroxyethyl-ThPP ⇌ TPP + ALCTT in the cytosol. 2-Acetolactate pyruvate-lyase (carboxylating) (EC 2.2.1.6), encoded by maq:Maqu_0882 or mhc:MARHY3231 or mari:ACP86_16055 or rub:GBA63_11955 or mari:ACP86_14065.
- D-Glc-beta-(1->4)-Glc-alpha-1-diphospho-ditrans,octacis-undecaprenol + GDP-mannose ⇌ D-Man-alpha-(1->3)-D-Glc-beta-(1->4)-D-Glc-alpha-1-diphospho-ditrans,octacis-undecaprenol + GDP in the cytosol. GDP-mannose:D-Glc-beta-(1->4)-Glc-alpha-1-diphospho-ditrans,octacis-undecaprenol 3-alpha-mannosyltransferase (EC 2.4.1.252), encoded by xhy:FZ025_16430.
- S-(3-Methylbutanoyl)-dihydrolipoamide + CoA ⇌ Isovaleryl-CoA + Dihydrolipoamide in the cytosol. Dihydrolipoyllysine-Residue (2-Methylpropanoyl)Transferase, Isovaleryl-Coa Forming (EC 2.3.1.168), encoded by mhc:MARHY2011.
- Dihydrolipoamide + NAD ⇌ NADH + H+ + Lipoamide in the cytosol. Dihydrolipoamide Dehydrogenase (EC 1.8.1.4), encoded by mad:HP15_1523 or dru:Desru_3401 or msr:AU15_02415.
- 3-Methyl-2-oxobutanoate + Lipoamide + H+ → S-(2-Methylpropionyl)-dihydrolipoamide + CO2 in the cytosol. 3-Methyl-2-Oxobutanoate:Lipoamide Oxidoreductase(Decarboxylating And Acceptor-2-Methylpropanoylating) (EC 1.2.4.4), encoded by rhr:CKA34_16450 or mara:D0851_14710 or maq:Maqu_1381 or phm:PSMK_10410.
- 2-Oxo-3-methylvalerate + H+ + Lipoamide ⇌ S-(2-Methylbutanoyl)-dihydrolipoamide + CO2 in the cytosol. 2-oxoisovalerate dehydrogenase, putative / 3-methyl-2-oxobutanoate dehydrogenase, putative / branched-chain alpha-keto acid dehydrogenase E1 alpha subunit, putative (EC 1.2.4.4), encoded by rhr:CKA34_16450 or mara:D0851_14710 or maq:Maqu_1381 or phm:PSMK_10410.
- CoA + S-(2-Methylbutanoyl)-dihydrolipoamide ⇌ 2-Methylbutyryl-CoA + Dihydrolipoamide in the cytosol. Dihydrolipoyllysine-Residue (2-Methylpropanoyl)Transferase, 2-Methylbutanoyl-Coa Forming (EC 2.3.1.168), encoded by mhc:MARHY2011.
- Pyruvate + H+ + Lipoamide → S-Acetyldihydrolipoamide + CO2 in the cytosol. PYRUVATEDECARB-RXN (EC 1.2.4.1), encoded by mad:HP15_3046 or hch:HCH_01272.
- Vitamin K + NADH + H+ ⇌ Reduced Vitamin K + NAD in the cytosol. NADH:(quinone-acceptor) oxidoreductase (EC 1.6.5.2), encoded by nik:F5I99_18670 or esj:SJ05684_b55300 or mmed:Mame_02741 or dat:HRM2_16600 or tim:GMBLW1_13230 or dgi:Desgi_2643 or mhz:Metho_1023 or hmi:soil367_10805.
- Adenylylselenate + ATP ⇌ 3'-Phosphoadenylylselenate + ADP + H+ in the cytosol. ATP:adenylylsulfate 3'-phosphotransferase (EC 2.7.1.25), encoded by rpt:Rpal_0824 or mym:A176_004709 or mhc:MARHY2622 or brk:CWS35_01960 or pmob:HG718_01310 or nio:NITINOP_1277 or msr:AU15_01205.
- N-Acetylmuramoyl-Ala + H2O ⇌ N-Acetyl-D-muramoate + L-Alanine in the cytosol. N-Acetylmuramoyl-Ala amidohydrolase (EC 3.5.1.28), encoded by cth:Cthe_0605 or bst:GYO_1556 or vas:GT360_13010 or mdu:MDUV_42790 or srq:SR187_6300 or mad:HP15_2502 or bal:BACI_c52250 or suam:BOO69_04975.
- 3 Quinolinate + H+ + 5 PRPP → 13 CO + 6 PPi + 3 Nicotinate ribonucleotide in the cytosol. Nicotinate Nucleotide Pyrophosphate Phosphoribosyltransferase Carboxylating, encoded by mari:ACP86_17535.
- Monocarboxylic acid amide + H2O ⇌ Carboxylic acid + NH3 in the cytosol. Monocarboxylic acid amide amidohydrolase (EC 3.5.1.4), encoded by msr:AU15_19365 or vei:Veis_0353 or mlq:ASQ50_17600 or adi:B5T_00414 or mhc:MARHY3811 or mad:HP15_2343 or lagg:B0E33_10030.
- 2-Glyceride + H2O ⇌ Carboxylic acid + H+ + Glycerol in the cytosol. 2-Acylglycerol Acylhydrolase (EC 3.1.1.23), encoded by mad:HP15_3229 or sok:D0B54_05340.
- 2 Phosphatidylglycerol dioctadecanoyl ⇌ cardiolipin tetraoctadecanoyl + Glycerol in the cytosol. cardiolipin synthase (periplasmic, n-C18:0), no gene assigned.
- cardiolipin tetraoctadecanoyl + H2O ⇌ 1,2-dioctadecanoyl-sn-glycerol 3-phosphate + Phosphatidylglycerol dioctadecanoyl in the cytosol. cardiolipin hydrolase (periplasm, n-C18:0), no gene assigned.
- 1,2-dioctadecanoyl-sn-glycerol 3-phosphate + H2O ⇌ ocdca + 1-octadecanoyl-sn-glycerol 3-phosphate + 2 H+ in the cytosol. Phospholipase A2 (phosphatidate, n-C18:0) (periplasm) (EC 3.1.1.4), no gene assigned.
- H2O + 1-octadecanoyl-sn-glycerol 3-phosphate ⇌ H+ + Glycerol-3-phosphate + ocdca in the cytosol. Lysophospholipase L1 (2-acylglycerophosphotidate, n-C18:0) (periplasm) (EC 3.1.1.5), no gene assigned.
- CDP-1,2-ditetradecanoylglycerol + Glycerol-3-phosphate ⇌ Phosphatidylglycerophosphate ditetradecanoyl + CMP in the cytosol. Phosphatidylglycerol synthase (n-C14:0) (EC 2.7.8.5), no gene assigned.
- 0.005 Phosphatidylglycerophosphate dihexadecanoyl + 0.005 Diglucosyl-1,2 dipalmitoylglycerol + 0.005 Diglucosyl-1,2 dimyristoylglycerol + 0.005 Monoglucosyl-1,2 dipalmitoylglycerol + 0.005 Monoglucosyl-1,2 dimyristoylglycerol + 0.005 Phosphatidylglycerophosphate ditetradecanoyl + 0.005 Phosphatidylglycerol dioctadecanoyl → Lipid in the cytosol. Lipid composition, no gene assigned.
- H2O + 2-hexadecanoyl-sn-glycerol 3-phosphate ⇌ 2 H+ + Glycerol-3-phosphate + Palmitate in the cytosol. Lysophospholipase L2 (2-acylglycerophosphotidate, n-C16:0) (EC 3.1.1.5), no gene assigned.
- Glycerol-3-phosphate + Myristoyl-CoA ⇌ 1-tetradecanoyl-sn-glycerol 3-phosphate + CoA in the cytosol. myristoyl-glycerol-3-phosphate O-acyltransferase (EC 2.3.1.15), no gene assigned.
- H+ + Myristoyl-CoA + 1-tetradecanoyl-sn-glycerol 3-phosphate ⇌ CoA + 1,2-ditetradecanoyl-sn-glycerol 3-phosphate in the cytosol. myristoyl-1-acylglycerol-3-phosphate O-acyltransferase (EC 2.3.1.51), no gene assigned.
- 1,2-Diacyl-sn-glycerol ditetradecanoyl + ATP ⇌ 1,2-ditetradecanoyl-sn-glycerol 3-phosphate + ADP in the cytosol. diacylglycerol kinase (n-C14:0) (EC 2.7.1.107), no gene assigned.
- CTP + 1,2-ditetradecanoyl-sn-glycerol 3-phosphate ⇌ PPi + H+ + CDP-1,2-ditetradecanoylglycerol in the cytosol. CDP-diacylglycerol synthetase (n-C14:0) (EC 2.7.7.41), no gene assigned.
- Glycerol-3-phosphate + CDP-1,2-dihexadecanoylglycerol ⇌ CMP + Phosphatidylglycerophosphate dihexadecanoyl in the cytosol. Phosphatidylglycerol synthase (n-C16:0) (EC 2.7.8.5), no gene assigned.
- 1,2-dihexadecanoyl-sn-glycerol 3-phosphate + H2O ⇌ 2-hexadecanoyl-sn-glycerol 3-phosphate + H+ + Palmitate in the cytosol. Phospholipase A1 (phosphatidate, n-C16:0) (periplasm) (EC 3.1.1.32), no gene assigned.
- 2 NADPH + 3 H+ + Malonyl-CoA + Palmitate → H2O + 2 NADP + CoA + CO2 + ocdca in the cytosol. fatty acid synthase (n-C18:0), no gene assigned.
- 5beta-Cholestane-3alpha,7alpha,26-triol + NAD ⇌ 3alpha,7alpha-Dihydroxy-5beta-cholestan-26-al + NADH + H+ in the cytosol. rxn03282 (EC 1.1.1.1), encoded by msr:AU15_06480 or rpa:RPA2018 or xom:XOO1325 or hma:pNG7103 or btro:FJR70_10400 or ret:RHE_PF00203 or bxe:Bxe_B2518 or reh:H16_B1699 or efa:EF0111.
- H2O + NAD + 3alpha,7alpha-Dihydroxy-5beta-cholestan-26-al ⇌ 3alpha,7alpha-Dihydroxy-5beta-cholestanate + NADH + 2 H+ in the cytosol. 3alpha,7alpha-Dihydroxy-5beta-cholestan-26-al:NAD+ oxidoreductase (EC 1.2.1.3), encoded by bxe:Bxe_A0172 or mad:HP15_3945 or sld:T261_0279.
- H2O + ATP + Selenomethionine ⇌ Se-Adenosylselenomethionine + Phosphate + PPi + H+ in the cytosol. Atp:L-Selenomethione S-Adenosyltransferase (EC 2.5.1.6), encoded by msx:AU14_04960.
- Acyl-[acyl-carrier protein] + NADP ⇌ trans-2,3-Dehydroacyl-[acyl-carrier protein] + NADPH + H+ in the cytosol. 1.3.1.10-RXN (EC 1.3.1.104, 1.3.1.39), encoded by mlq:ASQ50_00735.
- ATP + N-Acetyl-beta-D-glucosamine ⇌ 2-acetamido-2-deoxy-1-O-phosphonato-alpha-D-glucopyranose + ADP + H+ in the cytosol. ATP:N-acetyl-D-glucosamine 1-phosphotransferase (EC 2.7.1.162), encoded by sgn:SGRA_0649 or eak:EKH55_3306 or mhc:MARHY3410.
- H2O + NAD + UDP-glucose → UDPglucuronate + NADH + 4 H+ in the cytosol. Udp Glucose Nad 6 Oxidoreductase, encoded by mhc:MARHY1585.
- N-Acetyl-beta-D-galactosaminyl-(1->4)-beta-D- glucuronosylproteoglycan + UDPglucuronate ⇌ beta-D-Glucuronosyl-(1->3)-N-acetyl-beta-D-galactosaminyl-(1->4)- beta-D-glucuronosylproteoglycan + UDP in the cytosol. Alpha-D-Glucuronate:N-Acetyl-Beta-D-Galactosaminyl-(1->4)-Beta-D-Glucuronosyl-Proteoglycan 3-Beta-Glucuronosyltransferase (EC 2.4.1.226), encoded by this:HZT40_01820 or aym:YM304_30210 or this:HZT40_01845.
- Ethanol + Q ⇌ Acetaldehyde + QH2 in the cytosol. ethanol:quinone oxidoreductase (EC 1.1.5.5), encoded by bpx:BUPH_05700 or palh:B1H58_09545.
- kdo2-lipid a + Undecaprenyl phosphate alpha-L-Ara4N ⇌ alpha-Kdo-(2->4)-alpha-Kdo-(2->6)-[4-P-L-Ara4N]-lipid A + (2Z,6Z,10Z,14Z,18Z,22Z,26Z,30Z,34E,38E)-3,7,11,15,19,23,27,31,35,39,43-undecamethyltetratetraconta-2,6,10,14,18,22,26,30,34,38,42-undecaen-1-yl phosphate in the cytosol. 4-amino-4-deoxy-alpha-L-arabinopyranosyl ditrans,octacis-undecaprenyl phosphate:KDO2-lipid A 4-amino-4-deoxy-alpha-L-arabinopyranosyltransferase (EC 2.4.2.43), encoded by glo:Glov_3271 or kma:B9H00_06230 or hym:N008_03315.
- (2Z,6Z,10Z,14Z,18Z,22Z,26Z,30Z,34E,38E)-3,7,11,15,19,23,27,31,35,39,43-undecamethyltetratetraconta-2,6,10,14,18,22,26,30,34,38,42-undecaen-1-yl phosphate + UDP-glucose ⇌ alpha-D-Glucopyranosyl-diphospho-ditrans,octacis-undecaprenol + UMP in the cytosol. UDP-glucose:ditrans,octacis-undecaprenyl-phosphate glucose phosphotransferase (EC 2.7.8.31), encoded by haer:DU502_05705 or pbor:BSF38_00473 or psuw:WQ53_08570.
- Lipid IV(A) + Undecaprenyl phosphate alpha-L-Ara4N ⇌ Lipid IIA + (2Z,6Z,10Z,14Z,18Z,22Z,26Z,30Z,34E,38E)-3,7,11,15,19,23,27,31,35,39,43-undecamethyltetratetraconta-2,6,10,14,18,22,26,30,34,38,42-undecaen-1-yl phosphate in the cytosol. Undecaprenyl Phosphate-Alpha-L-Ara4N Transferase (EC 2.4.2.43), encoded by glo:Glov_3271 or kma:B9H00_06230 or hym:N008_03315.
- kdo2-lipid iva + Undecaprenyl phosphate alpha-L-Ara4N ⇌ 4'-alpha-L-Ara4N-alpha-KDO-(2->4)-alpha-KDO-(2->6)-lipid IVA + (2Z,6Z,10Z,14Z,18Z,22Z,26Z,30Z,34E,38E)-3,7,11,15,19,23,27,31,35,39,43-undecamethyltetratetraconta-2,6,10,14,18,22,26,30,34,38,42-undecaen-1-yl phosphate in the cytosol. Undecaprenyl Phosphate-Alpha-L-Ara4N Transferase (EC 2.4.2.43), encoded by glo:Glov_3271 or kma:B9H00_06230 or hym:N008_03315.
- beta-D-Sedoheptulose + ATP ⇌ Sedoheptulose 1-phosphate + ADP + H+ in the cytosol. ATP:sedoheptulose 1-phosphotransferase (EC 2.7.1.3), encoded by ghl:GM160_00165.
- NA 1986 + Pyrroloquinoline-quinone → PQQH2 + 2-Propyn-1-al in the cytosol. rxn03431 (EC 1.1.2.8), encoded by azd:CDA09_18620 or cza:CYCME_2554 or msq:BKP64_17865.
- 2-Propyn-1-al + H2O + NAD ⇌ Propynoate + NADH + 2 H+ in the cytosol. 2-Propyn-1-al:NAD+ oxidoreductase (EC 1.2.1.3), encoded by bxe:Bxe_A0172 or mad:HP15_3945 or sld:T261_0279.
- Base Q + tRNA guanine ⇌ tRNA queuine + Guanine in the cytosol. tRNA-guanine:queuine tRNA-ribosyltransferase (EC 2.4.2.29), encoded by msr:AU15_06890 or psf:PSE_3210.
- D-Glucuronyl-N-acetyl-1,3-beta-D-galactosaminylproteoglycan + UDP-N-acetyl-D-galactosamine ⇌ N-Acetyl-beta-D-galactosaminyl-1,4-beta-D-glucuronyl-N-acetyl-1,3- beta-D-galactosaminylproteoglycan + UDP in the cytosol. Udp-N-Acetyl-D-Galactosamine:D-Glucuronyl-N-Acetyl-1,3-Beta-D-Galactosaminylproteoglycan Beta-1,4-N-Acetylgalactosaminyltransferase (EC 2.4.1.175), encoded by this:HZT40_01820 or aym:YM304_30210 or this:HZT40_01845.
- Se-Methylselenocysteine + (5-L-Glutamyl)-peptide ⇌ 5-L-Glutamyl-Se-methylselenocysteine + Peptide in the cytosol. (5-L-Glutamyl)-Peptide:Se-Methylselenocysteine 5-Glutamyltransferase (EC 2.3.2.2), encoded by axe:P40_00170.
- Leukotriene C4 + H2O ⇌ LTD4 + 2-Aminoglutaric acid in the cytosol. gamma-glutamyltranspeptidase family protein (EC 2.3.2.2), encoded by axe:P40_00170.
- 2-Aminoglutaric acid + H+ + L-3-Cyanoalanine → gamma-Glutamyl-3-aminopropiononitrile + H2O + CO2 in the cytosol. Gamma Glutamyl Beta Aminopropiononitrile Amidohydrolase, encoded by axe:P40_00170.
- [Protein]-L-serine + UDP-N-acetylglucosamine ⇌ [Protein]-3-O-(N-acetyl-D-glucosaminyl)-L-serine + UDP in the cytosol. UDP-N-acetyl-D-glucosamine:protein-O-beta-N-acetyl-D-glucosaminyl transferase (EC 2.4.1.255), encoded by bgm:CAL15_08045 or kuy:FY550_08610 or odi:ODI_R2116 or acy:Anacy_3574 or mpur:MARPU_09175 or nim:W01_18140 or aba:Acid345_4728 or bpt:Bpet3016.
- Methanol + H2O2 → 2 H2O + Formaldehyde in the cytosol. Methanol Hydrogen Peroxide Oxidoreductase (EC 1.11.1.21, 1.11.1.6, 1.11.1.7), encoded by sbh:SBI_02780 or hel:HELO_1513 or csa:Csal_0803.
- 2 H+ + 2 Reducedferredoxin ⇌ 2 Oxidizedferredoxin + H2 in the cytosol. (FeFe)-hydrogenase (EC 1.12.7.2, 1.12.99.-), encoded by cpo:COPRO5265_0933 or atm:ANT_22050.
- Neurosporene + H2 → zeta-Carotene in the cytosol. Zeta Carotene Hydrogen Donor Oxygen Oxidoreductase, encoded by nno:NONO_c23480.
- Isopentenyldiphosphate + DMAPP + H2 ⇌ neryl diphosphate + PPi + 4 H+ in the cytosol. RXN-11289, no gene assigned.
- neryl diphosphate + 3 H+ ⇌ neryl cation + PPi in the cytosol. RXN-11280, no gene assigned.
- neryl cation ⇌ alpha-terpinyl cation + H2 in the cytosol. RXN-11281, no gene assigned.
- alpha-terpinyl cation ⇌ (-)-beta-Phellandrene + H+ in the cytosol. RXN-11287, no gene assigned.
- Glycodeoxycholate + H2O ⇌ Deoxycholate + Glycine in the cytosol. Glycodeoxycholate amidohydrolase (EC 3.5.1.24), encoded by mey:TM49_20510.
- Taurodeoxycholate + H2O ⇌ Taurine + Deoxycholate in the cytosol. Taurodeoxycholate amidohydrolase (EC 3.5.1.24), encoded by mey:TM49_20510.
- 3-Oxo-2-methylpropanoate + NAD + CoA ⇌ NADH + CO2 + Propionyl-CoA in the cytosol. 2-Methyl-3-oxopropanoate:NAD+ oxidoreductase (CoA-propanoylating) (EC 1.2.1.27), encoded by maq:Maqu_2133.
- dTDPglucose ⇌ dTDP-galactose in the cytosol. dTDPglucose 4-epimerase (EC 5.1.3.2), encoded by vdi:Vdis_0456 or sbp:Sbal223_1484 or msr:AU15_13290 or msr:AU15_15245 or llu:AKJ09_00381.
- Citrate ⇌ Isocitrate in the cytosol. Aconitate Hydratase, Glyoxysome (EC 4.2.1.3), encoded by maq:Maqu_1859 or mari:ACP86_07690 or hyf:DTO96_101282 or acr:Acry_0212 or msr:AU15_06260.
- H+ + Tartrate → CO2 + Glycerate in the cytosol. (R,R)-Tartrate Carboxy-Lyase (D-Glycerate-Forming) (EC 4.1.1.73), encoded by mad:HP15_817.
- Starch ⇌ Dextrin in the cytosol. Alpha-Amylase, Amy3, Putative / 1,4-Alpha-D-Glucan Glucanohydrolase, Putative (EC 3.2.1.1), encoded by mlq:ASQ50_10800 or mlq:ASQ50_19765.
- 2-Dehydro-D-galactonate + NADP ⇌ 2,5-diketo-D-gluconate + NADPH + H+ in the cytosol. 2-dehydro-L-idonate:NADP+ 5-oxidoreductase (EC 1.1.1.274), encoded by cauf:CSW63_02940.
- L-2-Amino-4-(hydroxymethylphosphinyl)butanoate + Acetyl-CoA ⇌ N-Acetylphinothricin + CoA + H+ in the cytosol. acetyl-CoA:phosphinothricin N-acetyltransferase (EC 2.3.1.183), encoded by sxi:SXIM_43020.
- tRNA uridine + C15812 + ATP ⇌ tRNA containing s2U + C15811 + PPi + AMP in the cytosol. [enzyme]-S-sulfanylcysteine:tRNA-uridine sulfurtransferase(ATP-hydrolysing) (EC 2.8.1.4), encoded by msq:BKP64_03980 or fph:Fphi_1863.
- NADH + H+ + Oxidized glutathione ⇌ NAD + 2 GSH in the cytosol. glutathione-disulfide reductase (EC 1.8.1.7), encoded by mlq:ASQ50_01885.
- 4a-Hydroxytetrahydrobiopterin ⇌ Dihydrobiopterin + H2O in the cytosol. 4a-hydroxytetrahydrobiopterin hydro-lyase (EC 4.2.1.96), encoded by aha:AHA_1884.
- N-Acyl-L-homoserine lactone + H2O ⇌ N-Acyl-L-homoserine + H+ in the cytosol. N-acyl-L-homoserine-lactone lactonohydrolase (EC 3.1.1.81), encoded by amic:Ami3637_11360 or adt:APT56_16880.
- O2 + L-Malate → H2O2 + Oxaloacetate in the cytosol. Malate Oxidase (EC 1.1.3.3), encoded by msq:BKP64_05870 or maq:Maqu_3398.
- S-Adenosyl-L-methionine + 2 S + Protein N6-(octanoyl)lysine ⇌ Protein N6-(lipoyl)lysine + L-Methionine + H+ + 5'-Deoxyadenosine in the cytosol. Protein N6 Octanoyl Lysine Sulfur Sulfurtransferase, encoded by maq:Maqu_2373.
- NAD + 4-(Phosphonooxy)-threonine → NADH + CO2 + 3-Amino-2-oxopropyl phosphate in the cytosol. 4-(phosphonooxy)threonine:NAD oxidoreductase (EC 1.1.1.262), encoded by rhj:HZY79_12550 or mlq:ASQ50_12865.
- tRNA containing cnm5s2U + H2O + O2 ⇌ tRNA containing 5-aminomethyl-2-thiouridine + H2O2 + Glyoxalate in the cytosol. tRNA containing 5-carboxymethylaminomethyl-2-thiouridine:oxygenoxidoreductase (EC 1.5.3.-), encoded by mlq:ASQ50_02155.
- tRNA containing 5-aminomethyl-2-thiouridine + S-Adenosyl-L-methionine ⇌ tRNA containing 5-methylaminomethyl-2-thiouridylate + S-Adenosyl-homocysteine + H+ in the cytosol. S-adenosyl-L-methionine:tRNA 5-methylaminomethyl-2-thiouridinemethyltransferase (EC 2.1.1.61), encoded by mlq:ASQ50_02155.
- H2O + 1,3-Bisphospho-D-glycerate → Phosphate + H+ + 3-Phosphoglycerate in the cytosol. Acylphosphatase (EC 3.6.1.7), encoded by lal:AT746_09245.
- NADH + 2 H+ + Riboflavin ⇌ Reduced riboflavin + NAD in the cytosol. Reduced-Riboflavin:Nad+ Oxidoreductase (EC 1.5.1.30, 1.5.1.41), encoded by lamy:B1745_06620.
- NADH + FAD + H+ ⇌ NAD + FADH2 in the cytosol. Fadh2:Nad+ Oxidoreductase (EC 1.5.1.37), encoded by lamy:B1745_06620.
- NADP + 6-O-phosphonato-alpha-D-glucopyranose ⇌ NADPH + H+ + 6-phospho-D-glucono-1-5-lactone in the cytosol. Glucose 6-Phosphate Dehydrogenase (G6P-A) (EC 1.1.1.49), encoded by mlq:ASQ50_19720.
- Purine + Ribose 1-phosphate → Nebularine + Phosphate in the cytosol. Purine-Nucleoside:Phosphate Ribosyltransferase (EC 2.4.2.1), encoded by apv:Apar_0977.
- NADPH + 5 H+ + Geranylgeranyl diphosphate ⇌ NADP + Phytyl diphosphate in the cytosol. Geranylgeranyl Reductase, encoded by hyr:BSY239_1278.
- Se-Adenosylselenohomocysteine + H2O ⇌ Selenohomocysteine + Adenosine in the cytosol. Se-Adenosylselenohomocysteine hydrolase (EC 3.3.1.1), encoded by mara:D0851_07930.
- H2O + 2 NAD + L-Histidinol ⇌ 2 NADH + 3 H+ + L-Histidine in the cytosol. Histidinol dehydrogenase (EC 1.1.1.23), encoded by mpq:ABA45_12665.
- Plastoquinol-9 + 2 Oxidized plastocyanin ⇌ Plastoquinone A + 2 Reduced plastocyanin + 2 H+ in the cytosol. Plastoquinol:oxidized-plastocyanin oxidoreductase (EC 1.10.9.1), encoded by pmm:PMM0462.
- Plastoquinol-1 + 2 Oxidized plastocyanin ⇌ Plastoquinone-1 + 2 H+ + 2 Reduced plastocyanin in the cytosol. Plastoquinol:oxidized-plastocyanin oxidoreductase (EC 1.10.9.1), encoded by pmm:PMM0462.
- ATP + D-Fructose ⇌ ADP + H+ + D-fructose-6-phosphate in the cytosol. Fructokinase (EC 2.7.1.1, 2.7.1.4), encoded by mars:A8C75_11075.
- Aldoxime ⇌ R-CN + H2O in the cytosol. Acetaldehyde oxime hydro-lyase (EC 4.99.1.5), encoded by noh:G5V57_16060.
- H2O [extracellular] + 2 K+ [extracellular] + 3 Na+ [extracellular] + ATP [cytosol] ⇌ 2 K+ [cytosol] + 3 Na+ [cytosol] + ADP [cytosol] + Phosphate [cytosol] + H+ [cytosol]. Sodium Pump (EC 3.6.3.9, 7.2.2.l), no gene assigned.
- ATP + NH3 + L-Aspartate → L-Asparagine + ADP + Phosphate + H+ in the cytosol. L-Aspartate:ammonia ligase (ADP-forming) (EC 6.3.1.4), no gene assigned.
- Undecaprenyl-diphospho-N-acetylmuramoyl-(N-acetylglucosamine)-L-alanyl-gamma-D-glutamyl-L-lysyl-D-alanyl-D-alanine + Undecaprenyl-diphospho-N-acetylmuramoyl--N-acetylglucosamine-L-ala-D-glu-meso-2-6-diaminopimeloyl-D-ala-D-ala + 4 ATP + H2O → generic peptidoglycan (mass) + Bactoprenyl diphosphate + 0.5 D-Alanine + 4 ADP + 4 Phosphate in the cytosol. Peptidoglycan synthesis, no gene assigned.
- 0.05 generic peptidoglycan (mass) + 2 lipopolysaccharide (Ecoli) → Cell Wall polymer in the cytosol. Gram negative cell wall biosynthesis, no gene assigned.
- 0.05 Teichoic acid + 1.5 generic peptidoglycan (mass) → Cell Wall polymer in the cytosol. Gram positive cell wall biosynthesis, no gene assigned.
- 0.005 Mn2+ + 0.005 Ca2+ + 0.005 BIOT + 0.005 PAN + 0.005 Pyridoxol + 0.005 Folate + 0.005 Nicotinamide + 0.005 ABEE + 0.005 Riboflavin + 0.005 Thiamin + 0.005 Co2+ + 0.005 Mg + 0.005 Na+ + 0.005 Fe2+ + 0.005 K+ + 0.005 Cl- + 0.005 Acetyl-CoA + 0.0005 CoA + 0.0005 FAD + 0.005 NAD + 0.005 NADH + 0.005 NADP + 0.005 NADPH + 0.005 ATP + 0.005 ADP + 0.5 Phosphate + 0.005 PPi + 0.005 GTP + 0.005 GDP → Cofactor Pool in the cytosol. Cofactor Pool, no gene assigned.
- N-Acetyl-beta-D-mannosaminyl-1,4-N-acetyl-D- glucosaminyldiphosphoundecaprenol + CDPglycerol → Teichoic acid + CMP in the cytosol. Teichoic acid biosynthesis, no gene assigned.
- 2 UDP-glucose + 4 H+ + 2 CDPethanolamine + 3 CMP-KDO + kdo2-lipid a + 3 ADP-L-glycero-D-manno-heptose ⇌ lipopolysaccharide (Ecoli) + 3 ADP + 2 UDP + 3 CMP + 2 CDP in the cytosol. Lipopolysaccharide synthesis (Ecoli), no gene assigned.
- dATP + 0.5 dCTP + TTP + 0.5 dGTP + 4 ATP + H2O → DNA replication + 4 ADP + 4 Phosphate + PPi in the cytosol. DNA replication, no gene assigned.
- 1,2-Diacyl-sn-glycerol dihexadecanoyl + ATP ⇌ ADP + 1,2-dihexadecanoyl-sn-glycerol 3-phosphate in the cytosol. diacylglycerol kinase (n-C16:0) (EC 2.7.1.107), no gene assigned.
- CTP + 1,2-dihexadecanoyl-sn-glycerol 3-phosphate ⇌ CDP-1,2-dihexadecanoylglycerol + PPi + H+ in the cytosol. CDP-diacylglycerol synthetase (n-C16:0) (EC 2.7.7.41), no gene assigned.
- UDP-glucose + 1,2-Diacyl-sn-glycerol ditetradecanoyl ⇌ UDP + Monoglucosyl-1,2 dimyristoylglycerol in the cytosol. myristoyl-UDP-glucosyltransferase (monoglucosyl), no gene assigned.
- UDP-glucose + Monoglucosyl-1,2 dimyristoylglycerol ⇌ UDP + Diglucosyl-1,2 dimyristoylglycerol in the cytosol. myristoyl-UDP-glucosyltransferase (diglucosyl), no gene assigned.
- NADP + H+ + Fenchyl alcohol ⇌ NADPH + (R)-(+)-Citronellal in the cytosol. alcohol dehydrogenase [NAD(P)+] (EC 1.1.1.71), no gene assigned.
- H2O + NAD + (R)-(+)-Citronellal ⇌ NADH + Decanoate in the cytosol. Aldehyde Dehydrogenase [Nad(P)+] (EC 1.2.1.5), no gene assigned.
- CoA + Dodecanoyl-ACP ⇌ Lauroyl-CoA + ACP in the cytosol. [Acyl-carrier-protein] acetyltransferase, no gene assigned.
- UDP-glucose + 1,2-Diacyl-sn-glycerol dihexadecanoyl ⇌ UDP + Monoglucosyl-1,2 dipalmitoylglycerol in the cytosol. palmitoyl-UDP-glucosyltransferase (monoglucosyl), no gene assigned.
- UDP-glucose + Monoglucosyl-1,2 dipalmitoylglycerol ⇌ UDP + Diglucosyl-1,2 dipalmitoylglycerol in the cytosol. palmitoyl-UDP-glucosyltransferase (diglucosyl), no gene assigned.
- 0.5 CTP + 0.5 UTP + 2 ATP + 0.5 GTP + H2O → RNA transcription + 2 ADP + 2 Phosphate + PPi in the cytosol. RNA transcription, no gene assigned.
- 4 Cytochrome c2+ + O2 + 4 H+ ⇌ 4 Cytochrome c3+ + 2 H2O in the cytosol. Cytochrome C Oxidase (EC 1.7.2.1, 1.9.3.1), encoded by ncv:NCAV_1585 or hhy:Halhy_4875 or hbe:BEI_1947 or msq:BKP64_14990 or mara:D0851_12240 or ctes:O987_23690 or msq:BKP64_14995 or cwo:Cwoe_1903.
- H2O + Nitrite + 2 Cytochrome c3+ ⇌ Nitrate + 3 H+ + 2 Cytochrome c2+ in the cytosol. Nitrite:(acceptor) oxidoreductase (EC 1.7.99.4), encoded by sva:SVA_2901 or csz:CSSP291_07365 or mara:D0851_11525.
- Carboxybiotin-carboxyl-carrier protein + Acetyl-CoA ⇌ Malonyl-CoA + Holo-[carboxylase] in the cytosol. Acetyl-Coa Carboxylase (Biotin-Dependent) (EC 6.4.1.2), encoded by mara:D0851_02630 or mara:D0851_19785.
- ATP + H2CO3 + Holo-[carboxylase] ⇌ ADP + Phosphate + H+ + Carboxybiotin-carboxyl-carrier protein in the cytosol. biotin carboxylase (EC 6.3.4.14), encoded by msr:AU15_02600.